Lipoate biosynthesis in Aquella oligotrophica DSM 100970

Genome GCF_002892535.1 (Betaproteobacteria); 2 of 3 orthologous groups present.

- LipA, Lipoate synthase (COG0320; EC 2.8.1.8): CUN60_RS01175 (WP_102950272.1, 317 aa)
- LipB, Lipoate-protein ligase B (COG0321; EC 2.3.1.181): CUN60_RS10790 (WP_102952046.1, 212 aa)
Not found in this genome: LplA (COG0095)
